L-lysine biosynthesis via DAP pathway in Idiomarina loihiensis L2TR

Class: Amino-acid biosynthesis. Proteins placed by automatic annotation (unreviewed entries).

Sub-pathway: (S)-tetrahydrodipicolinate from L-aspartate
Step 1 of 4: aspartate kinase (EC 2.7.2.4). Genes: lysC (IL1439, Q5QUY3)
  L-aspartate + ATP = 4-phospho-L-aspartate + ADP [RHEA:23776]
Step 1 of 4: aspartate kinase (EC 2.7.2.4); homoserine dehydrogenase (EC 1.1.1.3). Genes: metL (IL2466, Q5QV47)
  L-aspartate + ATP = 4-phospho-L-aspartate + ADP [RHEA:23776]
  L-homoserine + NAD(+) = L-aspartate 4-semialdehyde + NADH + H(+) [RHEA:15757]
  L-homoserine + NADP(+) = L-aspartate 4-semialdehyde + NADPH + H(+) [RHEA:15761]
Step 2 of 4: aspartate-semialdehyde dehydrogenase (EC 1.2.1.11). Genes: asd (IL1019, Q5QUE3)
  L-aspartate 4-semialdehyde + phosphate + NADP(+) = 4-phospho-L-aspartate + NADPH + H(+) [RHEA:24284]

Sub-pathway: L-lysine from DL-2,6-diaminopimelate
Step 1 of 1: diaminopimelate decarboxylase (EC 4.1.1.20). Genes: lysA (IL2556, Q5QUS5)
  meso-2,6-diaminopimelate + H(+) = L-lysine + CO2 [RHEA:15101]
